Organism: Solanum tuberosum
Source: MapMan bin assignment (PLAZA 5.0)

Subfamily ABCA transporter (3):
LOC102584048 LOC102587948 LOC102588270

Subfamily ABCG transporter (47):
- LOC102578847 (ABC transporter G family member 35-like)
- LOC102579805 (ABC transporter G family member 14)
- LOC102580241 (ABC transporter G family member 6-like)
- LOC102580487 (pleiotropic drug resistance protein 2-like)
- LOC102580570 (ABC transporter G family member 6-like)
- LOC102580615 (ABC transporter G family member 28-like)
- LOC102580749 (ABC transporter G family member 10-like)
- LOC102581373 (ABC transporter G family member 22-like)
- LOC102584018 (pleiotropic drug resistance protein 1)
- LOC102585442 (pleiotropic drug resistance protein 2)
- LOC102585621 (ABC transporter G family member 11-like)
- LOC102586259 (ABC transporter G family member 21)
- LOC102589437 (ABC transporter G family member 3-like)
- LOC102592097 (ABC transporter G family member 15-like)
- LOC102596194 (ABC transporter G family member 1)
- LOC102596308 (ABC transporter G family member 20-like)
- LOC102598004 (ABC transporter G family member 3)
- LOC102598518 (ABC transporter G family member 25)
- LOC102598552 (ABC transporter G family member 9-like)
- LOC102598584 (ABC transporter G family member 4-like)
- LOC102598831 (pleiotropic drug resistance protein 1-like)
- LOC102600699 (ABC transporter G family member 11-like)
- LOC102600750 (ABC transporter G family member 14-like)
- LOC102601253 (pleiotropic drug resistance protein 1-like)
- LOC102602360 (ABC transporter G family member 5)
- LOC102602720 (ABC transporter G family member 10)
- LOC102602737 (ABC transporter G family member 11-like)
- LOC102603356 (ABC transporter G family member 7)
- LOC102604373 (ABC transporter G family member 23)
- PDR1 (ABC transporter G family member 32)
- PDR2 (pleiotropic drug resistance protein 1-like)
- PGSC0003DMG400007318
- PGSC0003DMG400015343
- PGSC0003DMG400016797
- PGSC0003DMG400018249
- PGSC0003DMG400019165
- PGSC0003DMG400019295
- PGSC0003DMG400019478
- PGSC0003DMG400021343
- PGSC0003DMG400023388
- PGSC0003DMG400026543
- PGSC0003DMG400026971
- PGSC0003DMG400040310
- PGSC0003DMG401002262
- PGSC0003DMG401013112
- PGSC0003DMG402002262
- PGSC0003DMG402013112

MapMan bin: Solute transport > primary active transport > ABC superfamily > ABC2 family
Identifier: 24.1.3.2
Parent bin: Solute transport > primary active transport > ABC superfamily
Child terms with annotated genes: Solute transport > primary active transport > ABC superfamily > ABC2 family > subfamily ABCA transporter (3); Solute transport > primary active transport > ABC superfamily > ABC2 family > subfamily ABCG transporter (47)
